LPS lipid A biosynthesis in Janthinobacterium svalbardense

Class: Bacterial outer membrane biogenesis. Proteins placed by automatic annotation (unreviewed entries).

Member: UDP-N-acetylglucosamine diphosphorylase (EC 2.7.7.23); glucosamine-1-phosphate N-acetyltransferase (EC 2.3.1.157). Genes: glmU (CNX70_01535, A0A290WQ48)
  N-acetyl-alpha-D-glucosamine 1-phosphate + UTP + H(+) = UDP-N-acetyl-alpha-D-glucosamine + diphosphate [RHEA:13509]
  alpha-D-glucosamine 1-phosphate + acetyl-CoA = N-acetyl-alpha-D-glucosamine 1-phosphate + CoA + H(+) [RHEA:13725]
Member: UDP-3-O-(3-hydroxymyristoyl)glucosamine N-acyltransferase (EC 2.3.1.191). Genes: lpxD (CNX70_13595, A0A290WW33)
  a UDP-3-O-[(3R)-3-hydroxyacyl]-alpha-D-glucosamine + a (3R)-hydroxyacyl-[ACP] = a UDP-2-N,3-O-bis[(3R)-3-hydroxyacyl]-alpha-D-glucosamine + holo-[ACP] + H(+) [RHEA:53836]
Member: lipid-A-disaccharide synthase (EC 2.4.1.182). Genes: lpxB (CNX70_13610, A0A290X3X0)
  a lipid X + a UDP-2-N,3-O-bis[(3R)-3-hydroxyacyl]-alpha-D-glucosamine = a lipid A disaccharide + UDP + H(+) [RHEA:67828]
